Regulon: L484_007569 targets
Species: Morus notabilis
Database: PlantRegMap
Method: promoter motif matches that lie in conserved elements or pass the FunTFBS conservation filter

Targets with a functional binding site (FunTFBS) (401):
CDPK-related, CTD, hypothetical, L484_000870, L484_001042, L484_001091, L484_001239, L484_001257, L484_001538, L484_001547, L484_001588, L484_001658, L484_001659, L484_001690, L484_001692, L484_001920, L484_001949, L484_002277, L484_002292, L484_002336, L484_002404, L484_002467, L484_002499, L484_002504, L484_002530,
L484_002542, L484_002543, L484_002636, L484_002642, L484_002651, L484_002723, L484_002755, L484_002878, L484_002931, L484_002944, L484_003102, L484_003175, L484_003462, L484_003557, L484_003684, L484_003698, L484_003807, L484_003903, L484_003974, L484_004138, L484_004205, L484_004313, L484_004371, L484_004381, L484_004408,
L484_004426, L484_004544, L484_004546, L484_004618, L484_004643, L484_004652, L484_004699, L484_004916, L484_005036, L484_005082, L484_005145, L484_005210, L484_005236, L484_005354, L484_005537, L484_005557, L484_005572, L484_005636, L484_005684, L484_005698, L484_005799, L484_005900, L484_005927, L484_005940, L484_006064,
L484_006097, L484_006300, L484_006389, L484_006493, L484_006496, L484_006526, L484_006541, L484_006545, L484_006584, L484_006598, L484_006623, L484_006624, L484_006626, L484_006627, L484_006688, L484_006701, L484_006748, L484_006755, L484_006996, L484_007073, L484_007218, L484_007231, L484_007272, L484_007306, L484_007335,
L484_007467, L484_007721, L484_007729, L484_007752, L484_007852, L484_007911, L484_008028, L484_008033, L484_008098, L484_008161, L484_008236, L484_008260, L484_008327, L484_008346, L484_008413, L484_008582, L484_008628, L484_008795, L484_008845, L484_008927, L484_009027, L484_009030, L484_009077, L484_009089, L484_009090,
L484_009131, L484_009177, L484_009209, L484_009393, L484_009396, L484_009413, L484_009469, L484_009495, L484_009555, L484_009567, L484_009682, L484_009729, L484_009796, L484_009820, L484_009825, L484_009889, L484_010037, L484_010089, L484_010103, L484_010252, L484_010253, L484_010318, L484_010345, L484_010352, L484_010401,
L484_010403, L484_010430, L484_010858, L484_010880, L484_010897, L484_011151, L484_011267, L484_011300, L484_011360, L484_011430, L484_011494, L484_011565, L484_011722, L484_011723, L484_011749, L484_011781, L484_011891, L484_011901, L484_012096, L484_012199, L484_012229, L484_012343, L484_012390, L484_012460, L484_012473,
L484_012565, L484_012841, L484_012875, L484_012944, L484_012962, L484_012967, L484_013042, L484_013139, L484_013145, L484_013248, L484_013324, L484_013350, L484_013367, L484_013369, L484_013607, L484_013608, L484_013705, L484_013774, L484_013871, L484_013908, L484_013956, L484_014105, L484_014314, L484_014405, L484_014458,
L484_014547, L484_014670, L484_014748, L484_014772, L484_014778, L484_014820, L484_014821, L484_014910, L484_014958, L484_015021, L484_015050, L484_015099, L484_015283, L484_015366, L484_015420, L484_015449, L484_015489, L484_015715, L484_015951, L484_015984, L484_016022, L484_016256, L484_016282, L484_016311, L484_016362,
L484_016431, L484_016433, L484_016451, L484_016510, L484_016525, L484_016594, L484_016636, L484_016716, L484_016722, L484_016797, L484_016816, L484_016819, L484_016820, L484_016931, L484_016958, L484_017075, L484_017078, L484_017085, L484_017116, L484_017264, L484_017268, L484_017327, L484_017377, L484_017406, L484_017617,
L484_017767, L484_017833, L484_017885, L484_017887, L484_017970, L484_018096, L484_018221, L484_018273, L484_018405, L484_018444, L484_018621, L484_018625, L484_018687, L484_018723, L484_018765, L484_018772, L484_018812, L484_018996, L484_019027, L484_019227, L484_019247, L484_019319, L484_019460, L484_019521, L484_019532,
L484_019613, L484_019633, L484_019700, L484_019751, L484_019788, L484_019792, L484_019822, L484_019861, L484_019866, L484_019946, L484_020287, L484_020372, L484_020415, L484_020440, L484_020442, L484_020507, L484_020602, L484_020636, L484_020731, L484_020732, L484_020763, L484_020923, L484_021000, L484_021010, L484_021107,
L484_021121, L484_021179, L484_021203, L484_021365, L484_021420, L484_021576, L484_021682, L484_021708, L484_021772, L484_021831, L484_021840, L484_021959, L484_022062, L484_022156, L484_022171, L484_022206, L484_022222, L484_022402, L484_022414, L484_022519, L484_022621, L484_022623, L484_022636, L484_022772, L484_022926,
L484_023141, L484_023149, L484_023168, L484_023456, L484_023500, L484_023516, L484_023640, L484_023686, L484_023985, L484_024067, L484_024086, L484_024122, L484_024151, L484_024240, L484_024336, L484_024401, L484_024469, L484_024534, L484_024539, L484_024661, L484_024741, L484_024827, L484_024828, L484_024883, L484_024944,
L484_024977, L484_025004, L484_025013, L484_025458, L484_025461, L484_025477, L484_025584, L484_025693, L484_025773, L484_025836, L484_025893, L484_025934, L484_026061, L484_026062, L484_026066, L484_026198, L484_026272, L484_026295, L484_026309, L484_026341, L484_026379, L484_026409, L484_026438, L484_026526, L484_026545,
L484_026593, L484_026709, L484_026802, L484_026808, L484_026847, L484_026891, L484_026917, L484_027012, L484_027028, L484_027065, L484_027254, L484_027334, L484_027336, L484_027350, L484_027440, L484_027450, L484_027531, L484_027548, L484_027695, L484_027767, L484_027813, L484_027833, L484_027928, Protein, Receptor-like,
Uncharacterized

Targets with a motif in a conserved element (1868):
Aquaporin, Dynamin-related, Flavin-containing, Hydroxycinnamoyl-Coenzyme, L484_000651, L484_000684, L484_000687, L484_000725, L484_000727, L484_000744, L484_000769, L484_000784, L484_000786, L484_000808, L484_000818, L484_000827, L484_000830, L484_000843, L484_000879, L484_000914, L484_000918, L484_000940, L484_001001, L484_001066, L484_001081,
L484_001086, L484_001090, L484_001096, L484_001164, L484_001165, L484_001199, L484_001213, L484_001222, L484_001229, L484_001240, L484_001285, L484_001331, L484_001336, L484_001353, L484_001395, L484_001418, L484_001445, L484_001457, L484_001468, L484_001566, L484_001630, L484_001631, L484_001632, L484_001635, L484_001636,
L484_001643, L484_001678, L484_001722, L484_001727, L484_001731, L484_001746, L484_001755, L484_001758, L484_001776, L484_001777, L484_001847, L484_001851, L484_001863, L484_001866, L484_001883, L484_001886, L484_001890, L484_001892, L484_001894, L484_001906, L484_001909, L484_001912, L484_001930, L484_001931, L484_001933,
L484_001935, L484_001945, L484_001946, L484_001947, L484_001967, L484_001974, L484_001977, L484_001979, L484_001994, L484_002005, L484_002010, L484_002011, L484_002015, L484_002020, L484_002027, L484_002046, L484_002049, L484_002064, L484_002108, L484_002186, L484_002194, L484_002221, L484_002222, L484_002225, L484_002226,
L484_002239, L484_002260, L484_002274, L484_002280, L484_002285, L484_002311, L484_002324, L484_002327, L484_002343, L484_002350, L484_002379, L484_002386, L484_002390, L484_002396, L484_002401, L484_002407, L484_002415, L484_002424, L484_002433, L484_002449, L484_002465, L484_002471, L484_002477, L484_002488, L484_002538,
L484_002579, L484_002590, L484_002597, L484_002600, L484_002609, L484_002610, L484_002619, L484_002657, L484_002681, L484_002688, L484_002689, L484_002710, L484_002728, L484_002741, L484_002744, L484_002751, L484_002756, L484_002762, L484_002791, L484_002800, L484_002815, L484_002854, L484_002855, L484_002856, L484_002857,
L484_002890, L484_002891, L484_002892, L484_002922, L484_002924, L484_002929, L484_002986, L484_002994, L484_002999, L484_003004, L484_003010, L484_003011, L484_003036, L484_003042, L484_003045, L484_003063, L484_003064, L484_003090, L484_003121, L484_003138, L484_003142, L484_003174, L484_003201, L484_003213, L484_003246,
L484_003252, L484_003255, L484_003258, L484_003275, L484_003276, L484_003317, L484_003327, L484_003329, L484_003360, L484_003377, L484_003379, L484_003403, L484_003412, L484_003438, L484_003440, L484_003449, L484_003451, L484_003458, L484_003461, L484_003489, L484_003495, L484_003509, L484_003536, L484_003547, L484_003564,
L484_003569, L484_003616, L484_003617, L484_003629, L484_003661, L484_003670, L484_003679, L484_003680, L484_003718, L484_003734, L484_003739, L484_003740, L484_003747, L484_003769, L484_003776, L484_003806, L484_003809, L484_003820, L484_003821, L484_003845, L484_003849, L484_003854, L484_003899, L484_003915, L484_003929,
L484_003956, L484_003960, L484_003965, L484_003976, L484_004034, L484_004049, L484_004090, L484_004092, L484_004103, L484_004107, L484_004145, L484_004162, L484_004193, L484_004220, L484_004230, L484_004247, L484_004279, L484_004281, L484_004325, L484_004326, L484_004347, L484_004349, L484_004350, L484_004354, L484_004425,
L484_004443, L484_004460, L484_004465, L484_004478, L484_004484, L484_004497, L484_004506, L484_004509, L484_004510, L484_004515, L484_004547, L484_004599, L484_004617, L484_004654, L484_004655, L484_004664, L484_004675, L484_004698, L484_004738, L484_004750, L484_004803, L484_004823, L484_004826, L484_004828, L484_004831,
L484_004852, L484_004853, L484_004857, L484_004859, L484_004893, L484_004896, L484_004946, L484_004956, L484_004971, L484_004976, L484_004986, L484_004995, L484_005027, L484_005058, L484_005063, L484_005080, L484_005098, L484_005107, L484_005120, L484_005136, L484_005137, L484_005162, L484_005164, L484_005196, L484_005198,
L484_005213, L484_005221, L484_005229, L484_005241, L484_005243, L484_005259, L484_005266, L484_005272, L484_005280, L484_005286, L484_005290, L484_005297, L484_005308, L484_005309, L484_005321, L484_005330, L484_005346, L484_005350, L484_005381, L484_005392, L484_005425, L484_005444, L484_005470, L484_005504, L484_005506,
L484_005514, L484_005515, L484_005516, L484_005539, L484_005540, L484_005541, L484_005552, L484_005558, L484_005563, L484_005567, L484_005582, L484_005583, L484_005608, L484_005617, L484_005632, L484_005633, L484_005637, L484_005641, L484_005666, L484_005671, L484_005706, L484_005707, L484_005722, L484_005732, L484_005760,
L484_005764, L484_005773, L484_005776, L484_005779, L484_005805, L484_005810, L484_005811, L484_005849, L484_005874, L484_005881, L484_005882, L484_005883, L484_005885, L484_005888, L484_005901, L484_005913, L484_005931, L484_005956, L484_005965, L484_005972, L484_005973, L484_005975, L484_005995, L484_006014, L484_006047,
L484_006055, L484_006090, L484_006091, L484_006102, L484_006138, L484_006145, L484_006152, L484_006153, L484_006154, L484_006164, L484_006169, L484_006170, L484_006189, L484_006216, L484_006217, L484_006237, L484_006269, L484_006291, L484_006301, L484_006372, L484_006401, L484_006406, L484_006441, L484_006490, L484_006495,
L484_006533, L484_006534, L484_006546, L484_006579, L484_006591, L484_006599, L484_006600, L484_006603, L484_006610, L484_006649, L484_006651, L484_006666, L484_006667, L484_006669, L484_006680, L484_006686, L484_006696, L484_006706, L484_006707, L484_006738, L484_006744, L484_006752, L484_006785, L484_006790, L484_006813,
L484_006825, L484_006832, L484_006845, L484_006847, L484_006858, L484_006906, L484_006908, L484_006911, L484_006929, L484_006943, L484_006986, L484_006999, L484_007012, L484_007021, L484_007030, L484_007037, L484_007038, L484_007063, L484_007083, L484_007088, L484_007110, L484_007123, L484_007135, L484_007150, L484_007152,
L484_007153, L484_007155, L484_007162, L484_007182, L484_007187, L484_007188, L484_007194, L484_007196, L484_007197, L484_007204, L484_007210, L484_007222, L484_007235, L484_007238, L484_007257, L484_007277, L484_007297, L484_007315, L484_007334, L484_007339, L484_007346, L484_007351, L484_007352, L484_007376, L484_007381,
L484_007402, L484_007411, L484_007435, L484_007436, L484_007440, L484_007459, L484_007470, L484_007475, L484_007477, L484_007491, L484_007492, L484_007499, L484_007504, L484_007531, L484_007532, L484_007535, L484_007538, L484_007559, L484_007573, L484_007586, L484_007590, L484_007645, L484_007651, L484_007653, L484_007661,
L484_007673, L484_007677, L484_007678, L484_007682, L484_007685, L484_007698, L484_007702, L484_007712, L484_007722, L484_007738, L484_007762, L484_007773, L484_007784, L484_007790, L484_007815, L484_007823, L484_007826, L484_007836, L484_007868, L484_007872, L484_007880, L484_007908, L484_007909, L484_007922, L484_007930,
L484_007950, L484_007966, L484_007967, L484_007969, L484_007993, L484_007994, L484_007995, L484_008001, L484_008004, L484_008011, L484_008063, L484_008100, L484_008115, L484_008119, L484_008140, L484_008165, L484_008221, L484_008224, L484_008252, L484_008262, L484_008293, L484_008295, L484_008304, L484_008331, L484_008360,
L484_008362, L484_008370, L484_008386, L484_008457, L484_008460, L484_008500, L484_008508, L484_008517, L484_008541, L484_008542, L484_008574, L484_008583, L484_008592, L484_008626, L484_008658, L484_008670, L484_008675, L484_008683, L484_008689, L484_008694, L484_008699, L484_008714, L484_008725, L484_008728, L484_008749,
L484_008790, L484_008792, L484_008798, L484_008827, L484_008829, L484_008833, L484_008863, L484_008875, L484_008880, L484_008889, L484_008890, L484_008895, L484_008907, L484_008908, L484_008921, L484_008936, L484_008938, L484_008942, L484_008954, L484_008955, L484_008961, L484_008990, L484_008997, L484_009010, L484_009011,
L484_009034, L484_009070, L484_009109, L484_009127, L484_009129, L484_009130, L484_009132, L484_009133, L484_009137, L484_009165, L484_009174, L484_009191, L484_009208, L484_009210, L484_009214, L484_009255, L484_009266, L484_009272, L484_009288, L484_009294, L484_009299, L484_009305, L484_009322, L484_009357, L484_009375,
L484_009380, L484_009388, L484_009395, L484_009418, L484_009422, L484_009430, L484_009440, L484_009443, L484_009474, L484_009488, L484_009544, L484_009552, L484_009576, L484_009600, L484_009601, L484_009610, L484_009625, L484_009661, L484_009662, L484_009666, L484_009668, L484_009733, L484_009734, L484_009777, L484_009780,
L484_009800, L484_009816, L484_009822, L484_009836, L484_009847, L484_009892, L484_009900, L484_009941, L484_009948, L484_009952, L484_009954, L484_009960, L484_009964, L484_009966, L484_009974, L484_009978, L484_009989, L484_009992, L484_010001, L484_010018, L484_010024, L484_010059, L484_010091, L484_010097, L484_010098,
L484_010100, L484_010102, L484_010119, L484_010125, L484_010166, L484_010181, L484_010198, L484_010231, L484_010236, L484_010245, L484_010254, L484_010275, L484_010277, L484_010286, L484_010287, L484_010321, L484_010330, L484_010340, L484_010357, L484_010370, L484_010390, L484_010392, L484_010396, L484_010402, L484_010419,
L484_010420, L484_010508, L484_010512, L484_010513, L484_010521, L484_010540, L484_010568, L484_010687, L484_010709, L484_010711, L484_010712, L484_010745, L484_010774, L484_010782, L484_010791, L484_010813, L484_010820, L484_010834, L484_010842, L484_010852, L484_010899, L484_010922, L484_010945, L484_010947, L484_010958,
L484_010965, L484_010969, L484_010972, L484_010979, L484_011007, L484_011016, L484_011027, L484_011050, L484_011054, L484_011064, L484_011066, L484_011069, L484_011071, L484_011078, L484_011081, L484_011098, L484_011134, L484_011150, L484_011186, L484_011194, L484_011199, L484_011217, L484_011228, L484_011268, L484_011275,
L484_011276, L484_011280, L484_011293, L484_011295, L484_011304, L484_011320, L484_011325, L484_011326, L484_011336, L484_011339, L484_011350, L484_011379, L484_011512, L484_011552, L484_011562, L484_011578, L484_011592, L484_011603, L484_011607, L484_011625, L484_011635, L484_011655, L484_011660, L484_011664, L484_011669,
L484_011695, L484_011734, L484_011736, L484_011742, L484_011774, L484_011803, L484_011809, L484_011814, L484_011815, L484_011828, L484_011833, L484_011839, L484_011845, L484_011848, L484_011888, L484_011894, L484_011929, L484_011952, L484_011989, L484_012016, L484_012041, L484_012054, L484_012099, L484_012103, L484_012116,
L484_012118, L484_012143, L484_012156, L484_012159, L484_012180, L484_012188, L484_012197, L484_012232, L484_012237, L484_012239, L484_012243, L484_012248, L484_012280, L484_012281, L484_012336, L484_012337, L484_012355, L484_012356, L484_012365, L484_012408, L484_012415, L484_012432, L484_012452, L484_012458, L484_012470,
L484_012479, L484_012524, L484_012527, L484_012532, L484_012543, L484_012545, L484_012549, L484_012551, L484_012555, L484_012556, L484_012559, L484_012581, L484_012583, L484_012589, L484_012619, L484_012629, L484_012638, L484_012643, L484_012644, L484_012646, L484_012648, L484_012662, L484_012708, L484_012766, L484_012799,
L484_012807, L484_012823, L484_012829, L484_012870, L484_012873, L484_012878, L484_012880, L484_012892, L484_012906, L484_012914, L484_012932, L484_013005, L484_013016, L484_013017, L484_013045, L484_013083, L484_013085, L484_013106, L484_013138, L484_013163, L484_013172, L484_013190, L484_013228, L484_013235, L484_013245,
L484_013252, L484_013262, L484_013291, L484_013300, L484_013308, L484_013363, L484_013371, L484_013377, L484_013388, L484_013391, L484_013404, L484_013416, L484_013420, L484_013426, L484_013441, L484_013448, L484_013452, L484_013462, L484_013482, L484_013497, L484_013509, L484_013511, L484_013569, L484_013570, L484_013586,
L484_013616, L484_013620, L484_013630, L484_013642, L484_013654, L484_013678, L484_013680, L484_013683, L484_013706, L484_013717, L484_013720, L484_013749, L484_013751, L484_013757, L484_013775, L484_013778, L484_013784, L484_013786, L484_013804, L484_013829, L484_013857, L484_013861, L484_013868, L484_013919, L484_013926,
L484_013949, L484_013953, L484_013954, L484_013984, L484_014002, L484_014005, L484_014011, L484_014029, L484_014055, L484_014057, L484_014104, L484_014123, L484_014148, L484_014156, L484_014158, L484_014175, L484_014182, L484_014183, L484_014213, L484_014223, L484_014304, L484_014307, L484_014309, L484_014344, L484_014354,
L484_014375, L484_014376, L484_014386, L484_014391, L484_014395, L484_014403, L484_014444, L484_014445, L484_014451, L484_014460, L484_014463, L484_014464, L484_014470, L484_014482, L484_014487, L484_014490, L484_014494, L484_014499, L484_014515, L484_014519, L484_014523, L484_014544, L484_014555, L484_014591, L484_014607,
L484_014611, L484_014612, L484_014620, L484_014621, L484_014667, L484_014752, L484_014800, L484_014803, L484_014809, L484_014814, L484_014826, L484_014834, L484_014837, L484_014879, L484_014930, L484_014940, L484_014944, L484_014976, L484_014991, L484_015003, L484_015010, L484_015015, L484_015019, L484_015026, L484_015038,
L484_015039, L484_015046, L484_015055, L484_015058, L484_015066, L484_015067, L484_015068, L484_015070, L484_015072, L484_015073, L484_015075, L484_015077, L484_015078, L484_015083, L484_015084, L484_015102, L484_015129, L484_015142, L484_015149, L484_015151, L484_015153, L484_015170, L484_015178, L484_015203, L484_015294,
L484_015306, L484_015308, L484_015310, L484_015318, L484_015321, L484_015324, L484_015341, L484_015342, L484_015351, L484_015373, L484_015377, L484_015387, L484_015413, L484_015442, L484_015458, L484_015485, L484_015486, L484_015502, L484_015572, L484_015596, L484_015613, L484_015640, L484_015674, L484_015699, L484_015706,
L484_015758, L484_015776, L484_015780, L484_015814, L484_015827, L484_015830, L484_015839, L484_015840, L484_015854, L484_015869, L484_015907, L484_015942, L484_015943, L484_015950, L484_015955, L484_015965, L484_016019, L484_016026, L484_016031, L484_016064, L484_016090, L484_016094, L484_016128, L484_016180, L484_016236,
L484_016255, L484_016259, L484_016278, L484_016283, L484_016292, L484_016301, L484_016303, L484_016307, L484_016313, L484_016314, L484_016366, L484_016375, L484_016376, L484_016409, L484_016411, L484_016413, L484_016432, L484_016443, L484_016448, L484_016452, L484_016457, L484_016459, L484_016460, L484_016475, L484_016498,
L484_016499, L484_016508, L484_016520, L484_016522, L484_016524, L484_016526, L484_016527, L484_016535, L484_016540, L484_016549, L484_016561, L484_016588, L484_016618, L484_016661, L484_016665, L484_016668, L484_016678, L484_016680, L484_016685, L484_016686, L484_016695, L484_016737, L484_016745, L484_016762, L484_016774,
L484_016795, L484_016798, L484_016882, L484_016903, L484_016916, L484_016955, L484_016965, L484_017060, L484_017067, L484_017068, L484_017084, L484_017087, L484_017093, L484_017121, L484_017122, L484_017128, L484_017130, L484_017132, L484_017135, L484_017152, L484_017157, L484_017189, L484_017191, L484_017202, L484_017205,
L484_017210, L484_017230, L484_017240, L484_017245, L484_017259, L484_017271, L484_017320, L484_017358, L484_017368, L484_017374, L484_017387, L484_017393, L484_017418, L484_017420, L484_017443, L484_017445, L484_017463, L484_017466, L484_017467, L484_017470, L484_017485, L484_017512, L484_017513, L484_017530, L484_017551,
L484_017560, L484_017573, L484_017588, L484_017613, L484_017626, L484_017641, L484_017642, L484_017655, L484_017657, L484_017691, L484_017693, L484_017710, L484_017712, L484_017721, L484_017727, L484_017764, L484_017765, L484_017805, L484_017819, L484_017844, L484_017847, L484_017853, L484_017858, L484_017862, L484_017874,
L484_017876, L484_017879, L484_017888, L484_017947, L484_018019, L484_018020, L484_018025, L484_018031, L484_018041, L484_018052, L484_018077, L484_018078, L484_018097, L484_018101, L484_018127, L484_018141, L484_018149, L484_018150, L484_018160, L484_018163, L484_018172, L484_018173, L484_018210, L484_018223, L484_018227,
L484_018228, L484_018237, L484_018257, L484_018259, L484_018305, L484_018318, L484_018334, L484_018337, L484_018358, L484_018365, L484_018370, L484_018397, L484_018398, L484_018429, L484_018454, L484_018464, L484_018485, L484_018490, L484_018520, L484_018526, L484_018581, L484_018616, L484_018618, L484_018619, L484_018626,
L484_018651, L484_018664, L484_018669, L484_018673, L484_018677, L484_018683, L484_018684, L484_018689, L484_018712, L484_018773, L484_018786, L484_018796, L484_018810, L484_018814, L484_018816, L484_018819, L484_018830, L484_018832, L484_018842, L484_018844, L484_018856, L484_018880, L484_018887, L484_018928, L484_018970,
L484_018985, L484_018997, L484_019003, L484_019004, L484_019017, L484_019029, L484_019040, L484_019050, L484_019052, L484_019065, L484_019066, L484_019150, L484_019153, L484_019154, L484_019159, L484_019162, L484_019172, L484_019173, L484_019179, L484_019182, L484_019211, L484_019213, L484_019225, L484_019274, L484_019288,
L484_019294, L484_019306, L484_019313, L484_019336, L484_019398, L484_019402, L484_019411, L484_019421, L484_019432, L484_019437, L484_019446, L484_019462, L484_019486, L484_019489, L484_019502, L484_019523, L484_019554, L484_019584, L484_019588, L484_019631, L484_019637, L484_019645, L484_019652, L484_019668, L484_019696,
L484_019705, L484_019749, L484_019767, L484_019772, L484_019785, L484_019841, L484_019846, L484_019852, L484_019855, L484_019870, L484_019878, L484_019892, L484_019894, L484_019907, L484_019931, L484_019940, L484_019959, L484_019967, L484_019970, L484_019979, L484_019980, L484_019981, L484_020016, L484_020019, L484_020057,
L484_020110, L484_020133, L484_020144, L484_020151, L484_020155, L484_020171, L484_020188, L484_020215, L484_020223, L484_020252, L484_020265, L484_020276, L484_020280, L484_020289, L484_020300, L484_020302, L484_020303, L484_020322, L484_020331, L484_020347, L484_020353, L484_020355, L484_020375, L484_020376, L484_020391,
L484_020412, L484_020413, L484_020418, L484_020431, L484_020515, L484_020516, L484_020536, L484_020555, L484_020589, L484_020590, L484_020592, L484_020609, L484_020629, L484_020631, L484_020632, L484_020645, L484_020675, L484_020688, L484_020698, L484_020711, L484_020722, L484_020730, L484_020755, L484_020849, L484_020852,
L484_020853, L484_020930, L484_020934, L484_020953, L484_020997, L484_021009, L484_021011, L484_021023, L484_021061, L484_021065, L484_021067, L484_021076, L484_021088, L484_021103, L484_021133, L484_021134, L484_021140, L484_021182, L484_021189, L484_021209, L484_021255, L484_021256, L484_021276, L484_021279, L484_021289,
L484_021302, L484_021306, L484_021311, L484_021331, L484_021343, L484_021389, L484_021397, L484_021459, L484_021473, L484_021474, L484_021500, L484_021504, L484_021533, L484_021585, L484_021653, L484_021675, L484_021702, L484_021707, L484_021785, L484_021797, L484_021821, L484_021852, L484_021854, L484_021893, L484_021918,
L484_021923, L484_021956, L484_021961, L484_021976, L484_021989, L484_022003, L484_022026, L484_022033, L484_022051, L484_022075, L484_022084, L484_022090, L484_022107, L484_022123, L484_022139, L484_022154, L484_022164, L484_022183, L484_022184, L484_022190, L484_022198, L484_022211, L484_022255, L484_022279, L484_022286,
L484_022299, L484_022304, L484_022305, L484_022323, L484_022324, L484_022327, L484_022328, L484_022334, L484_022336, L484_022355, L484_022363, L484_022419, L484_022436, L484_022445, L484_022447, L484_022467, L484_022475, L484_022506, L484_022514, L484_022525, L484_022539, L484_022548, L484_022567, L484_022583, L484_022585,
L484_022596, L484_022674, L484_022675, L484_022681, L484_022693, L484_022758, L484_022768, L484_022827, L484_022832, L484_022837, L484_022841, L484_022857, L484_022880, L484_022897, L484_022933, L484_022934, L484_022938, L484_022961, L484_022964, L484_022968, L484_022980, L484_022991, L484_023142, L484_023158, L484_023161,
L484_023171, L484_023204, L484_023205, L484_023208, L484_023210, L484_023218, L484_023229, L484_023250, L484_023264, L484_023267, L484_023268, L484_023279, L484_023290, L484_023313, L484_023314, L484_023318, L484_023333, L484_023348, L484_023349, L484_023352, L484_023356, L484_023370, L484_023376, L484_023378, L484_023385,
L484_023393, L484_023437, L484_023440, L484_023469, L484_023475, L484_023493, L484_023507, L484_023513, L484_023518, L484_023543, L484_023545, L484_023562, L484_023563, L484_023577, L484_023584, L484_023588, L484_023603, L484_023685, L484_023721, L484_023758, L484_023769, L484_023790, L484_023849, L484_023877, L484_023880,
L484_023896, L484_023907, L484_023924, L484_023925, L484_023926, L484_023927, L484_023937, L484_023950, L484_023952, L484_023978, L484_023980, L484_023981, L484_023987, L484_024027, L484_024038, L484_024049, L484_024051, L484_024064, L484_024076, L484_024084, L484_024123, L484_024145, L484_024166, L484_024170, L484_024175,
L484_024190, L484_024193, L484_024209, L484_024213, L484_024230, L484_024256, L484_024297, L484_024378, L484_024391, L484_024395, L484_024399, L484_024405, L484_024419, L484_024430, L484_024447, L484_024454, L484_024460, L484_024467, L484_024476, L484_024496, L484_024507, L484_024511, L484_024560, L484_024583, L484_024613,
L484_024621, L484_024630, L484_024632, L484_024647, L484_024657, L484_024669, L484_024696, L484_024742, L484_024751, L484_024766, L484_024767, L484_024784, L484_024805, L484_024837, L484_024844, L484_024868, L484_024869, L484_024874, L484_024878, L484_024922, L484_024941, L484_024952, L484_024957, L484_024972, L484_024979,
L484_024980, L484_024988, L484_024998, L484_025002, L484_025036, L484_025057, L484_025074, L484_025077, L484_025079, L484_025092, L484_025130, L484_025132, L484_025140, L484_025171, L484_025200, L484_025203, L484_025225, L484_025243, L484_025277, L484_025282, L484_025284, L484_025289, L484_025292, L484_025294, L484_025313,
L484_025341, L484_025354, L484_025367, L484_025387, L484_025404, L484_025421, L484_025429, L484_025437, L484_025449, L484_025467, L484_025476, L484_025526, L484_025527, L484_025580, L484_025582, L484_025585, L484_025591, L484_025601, L484_025603, L484_025629, L484_025637, L484_025665, L484_025678, L484_025686, L484_025690,
L484_025691, L484_025694, L484_025706, L484_025732, L484_025737, L484_025754, L484_025755, L484_025758, L484_025759, L484_025771, L484_025815, L484_025831, L484_025845, L484_025860, L484_025870, L484_025883, L484_025884, L484_026006, L484_026018, L484_026038, L484_026040, L484_026053, L484_026058, L484_026069, L484_026079,
L484_026088, L484_026094, L484_026110, L484_026183, L484_026192, L484_026193, L484_026207, L484_026238, L484_026240, L484_026255, L484_026270, L484_026278, L484_026280, L484_026284, L484_026285, L484_026287, L484_026291, L484_026344, L484_026364, L484_026367, L484_026380, L484_026391, L484_026393, L484_026398, L484_026404,
L484_026405, L484_026410, L484_026418, L484_026442, L484_026456, L484_026483, L484_026523, L484_026530, L484_026563, L484_026568, L484_026570, L484_026594, L484_026614, L484_026619, L484_026624, L484_026627, L484_026632, L484_026638, L484_026640, L484_026646, L484_026653, L484_026671, L484_026673, L484_026690, L484_026694,
L484_026700, L484_026706, L484_026707, L484_026725, L484_026793, L484_026821, L484_026846, L484_026870, L484_026875, L484_026915, L484_026920, L484_026924, L484_026949, L484_026979, L484_026981, L484_026986, L484_026993, L484_027006, L484_027016, L484_027023, L484_027039, L484_027084, L484_027104, L484_027108, L484_027123,
L484_027132, L484_027166, L484_027170, L484_027187, L484_027203, L484_027221, L484_027235, L484_027241, L484_027262, L484_027274, L484_027276, L484_027299, L484_027321, L484_027335, L484_027366, L484_027389, L484_027404, L484_027423, L484_027433, L484_027435, L484_027438, L484_027457, L484_027470, L484_027471, L484_027473,
L484_027494, L484_027495, L484_027503, L484_027524, L484_027529, L484_027537, L484_027546, L484_027586, L484_027588, L484_027598, L484_027603, L484_027628, L484_027637, L484_027640, L484_027658, L484_027670, L484_027679, L484_027690, L484_027709, L484_027711, L484_027713, L484_027714, L484_027716, L484_027722, L484_027735,
L484_027750, L484_027773, L484_027785, L484_027790, L484_027798, L484_027821, L484_027824, L484_027852, L484_027856, L484_027954, L484_027965, L484_027978, L484_028005, L484_028036, L484_028048, L484_028074, L484_028086, L484_028100
